# Coenzyme metabolism > coenzyme A biosynthesis > pantothenate biosynthesis > ketopantoate hydroxymethyltransferase

Organism: Trifolium pratense
Source: MapMan bin assignment (PLAZA 5.0)

Genes assigned to this bin (3):
- TPR.G28287
- TPR.G28294
- TPR.G37181

Identifier: 7.4.1.1
Parent bin: Coenzyme metabolism > coenzyme A biosynthesis > pantothenate biosynthesis
